A KEGG organism pathway
Organism: Methylacidiphilum caldifontis (Prokaryotes > Bacteria > Verrucomicrobiota > Methylacidiphilum)
Derived from the reference map by orthology, which does not show that the pathway is active here.

Reaction sequence 1 (genes listed for only part of it):
1) D-Glucose 1-phosphate => dTDP-glucose. dTTP + D-Glucose 1-phosphate <=> Diphosphate + dTDP-glucose (R02328, EC 2.7.7.24). Catalysed by glucose-1-phosphate thymidylyltransferase: IT6_05645, rfbA (IT6_06070).
2) dTDP-glucose => dTDP-4-oxo-6-deoxy-D-glucose. dTDP-glucose <=> dTDP-4-oxo-6-deoxy-D-glucose + H2O (R06513, EC 4.2.1.46). Catalysed by dTDP-glucose 4,6-dehydratase: rfbB (IT6_06075), IT6_00160.
3) dTDP-4-oxo-6-deoxy-D-glucose <=> dTDP-4-dehydro-beta-L-rhamnose (R06514, EC 5.1.3.13). Catalysed by dTDP-4-dehydrorhamnose 3,5-epimerase: rfbC (IT6_03965).
4) dTDP-4-dehydro-beta-L-rhamnose => dTDP-L-rhamnose. Reaction R02777. No gene is listed for this step.

Further reactions:
  UDP-glucose => UDP-glucuronate. UDP-glucose + H2O + 2 NAD+ <=> UDP-glucuronate + 2 NADH + 2 H+ (R00286, EC 1.1.1.22). Catalysed by UDPglucose 6-dehydrogenase: IT6_06490.
  D-Glucose 1-phosphate <=> CDP-glucose. CTP + D-Glucose 1-phosphate <=> Diphosphate + CDP-glucose (R00956, EC 2.7.7.33). Catalysed by glucose-1-phosphate cytidylyltransferase: IT6_03975.
  GDP-4-dehydro-6-deoxy-D-mannose => GDP-4-amino-4,6-dideoxy-alpha-D-mannose. GDP-4-amino-4,6-dideoxy-alpha-D-mannose + 2-Oxoglutarate <=> GDP-4-dehydro-6-deoxy-D-mannose + L-Glutamate (R10460, EC 2.6.1.102). Catalysed by perosamine synthetase: IT6_04110.
  GDP-4-dehydro-6-deoxy-D-mannose => GDP-L-fucose. GDP-L-fucose + NADP+ <=> GDP-4-dehydro-6-deoxy-D-mannose + NADPH + H+ (R05692, EC 1.1.1.271). Catalysed by GDP-L-fucose synthase: IT6_05605.
  D-Mannose 1-phosphate <=> GDP-mannose. GTP + D-Mannose 1-phosphate <=> Diphosphate + GDP-mannose (R00885, EC 2.7.7.13). Catalysed by mannose-1-phosphate guanylyltransferase: IT6_08490.
  N-Acetyl-alpha-D-glucosamine 1-phosphate => UDP-N-acetyl-alpha-D-glucosamine. UTP + N-Acetyl-alpha-D-glucosamine 1-phosphate <=> Diphosphate + UDP-N-acetyl-alpha-D-glucosamine (R00416, EC 2.7.7.23). Catalysed by bifunctional UDP-N-acetylglucosamine pyrophosphorylase / glucosamine-1-phosphate N-acetyltransferase: IT6_10290.

Other genes on the map:
  galE (IT6_08225): UDP-glucose 4-epimerase GalE [K01784; EC 5.1.3.2]
  IT6_04060: GDP-mannose 4,6-dehydratase [K08679; EC 5.1.3.6]
  IT6_08445: class I mannose-6-phosphate isomerase [K01809; EC 5.3.1.8]

Compounds on the reference map, across all species:
UDP-glucose; UDP-N-acetyl-alpha-D-glucosamine; UDP-alpha-D-galactose; D-Fructose 6-phosphate; GDP-mannose; D-Glucose 1-phosphate; CMP-N-acetylneuraminate; UDP-glucuronate; UDP-N-acetyl-D-galactosamine; N-Acetylneuraminate; D-Mannose 6-phosphate; GDP-L-fucose; CDP-glucose; UDP-D-galacturonate; D-Mannose 1-phosphate; N-Acetyl-D-mannosamine; dTDP-4-dehydro-beta-L-rhamnose; dTDP-glucose; UDP-N-acetyl-D-mannosamine; CDP-4-dehydro-6-deoxy-D-glucose; GDP-4-dehydro-6-deoxy-D-mannose; CDP-abequose; UDP-L-iduronate; GDP-6-deoxy-D-talose; GDP-6-deoxy-D-mannose; dTDP-6-deoxy-beta-L-talose; dTDP-L-rhamnose; CDP-3,6-dideoxy-D-glucose; CDP-3,6-dideoxy-D-mannose; UDP-alpha-D-galactofuranose; dTDP-4-amino-4,6-dideoxy-D-glucose; CDP-4-dehydro-3,6-dideoxy-D-glucose; dTDP-4-amino-4,6-dideoxy-D-galactose; N-Acetyl-alpha-D-glucosamine 1-phosphate; UDP-N-acetyl-2-amino-2-deoxy-D-glucuronate; UDP-2-acetamido-4-dehydro-2,6-dideoxyglucose; UDP-2-acetamido-4-amino-2,4,6-trideoxy-alpha-D-glucose; dTDP-4-acetamido-4,6-dideoxy-D-glucose; UDP-N-acetyl-D-mannosaminouronate; dTDP-D-fucose; dTDP-4-oxo-6-deoxy-D-glucose; dTDP-3-oxo-6-deoxy-D-glucose; dTDP-3-amino-3,6-dideoxy-D-glucose; UDP-N-acetyl-D-galactosaminuronic acid; CDP-4-dehydro-3,6-dideoxy-D-glucose epimer; CDP-ascarylose; UDP-2,3-diacetamido-2,3-dideoxy-alpha-D-glucuronate; UDP-2,3-diacetamido-2,3-dideoxy-alpha-D-mannuronate; UDP-2-acetamido-2,6-dideoxy-beta-L-arabino-hexos-4-ulose; dTDP-3-amino-3,6-dideoxy-alpha-D-galactopyranose; dTDP-3-dehydro-6-deoxy-alpha-D-galactopyranose; UDP-4-amino-4,6-dideoxy-N-acetyl-beta-L-altrosamine; UDP-2,4-bis(acetamido)-2,4,6-trideoxy-beta-L-altropyranose; 2,4-Bis(acetamido)-2,4,6-trideoxy-beta-L-altropyranose; Pseudaminic acid; CMP-pseudaminic acid; dTDP-3-acetamido-3,6-dideoxy-alpha-D-galactopyranose; UDP-2-acetamido-3-amino-2,3-dideoxy-alpha-D-glucuronate; UDP-2-acetamido-2-deoxy-alpha-D-ribo-hex-3-uluronate; dTDP-4-acetamido-4,6-dideoxy-alpha-D-galactose; GDP-4-dehydro-3,6-dideoxy-alpha-D-mannose; GDP-beta-L-colitose; GDP-4-amino-4,6-dideoxy-alpha-D-mannose; GDP-4-acetamido-4,6-dideoxy-alpha-D-mannose; dTDP-alpha-D-fucofuranose; UDP-2-acetamido-2,6-dideoxy-beta-L-talose; UDP-2-acetamido-2,6-dideoxy-beta-L-lyxo-4-hexulose; UDP-N-acetyl-beta-L-fucosamine; UDP-2-acetamido-2-deoxy-alpha-D-galacturonamide; UDP-2,3-dideoxy-2-acetamido-3-acetamidino-alpha-D-mannuronic acid; UDP-2-acetamido-4-(D-alanylamino)-2,4,6-trideoxy-alpha-D-glucopyranose; UDP-2-acetamido-4-(D-alanylamino)-2,4,6-trideoxy-alpha-D-mannopyranose; 2-Acetamido-4-(D-alanylamino)-2,4,6-trideoxy-D-mannopyranose; 5-N-Acetyl-7-N-(D-alanyl)-legionaminic acid; CMP-5-N-acetyl-7-N-(D-alanyl)-legionaminic acid; UDP-2,4-diacetamido-2,4,6-trideoxy-beta-L-idose; UDP-2,4-diacetamido-2,4,6-trideoxy-beta-L-gulose; 2,4-Diacetamido-2,4,6-trideoxy-beta-L-gulose; 5,7-Diacetamido-3,5,7,9-tetradeoxy-L-glycero-D-galacto-non-2-ulosonic acid; CMP-5,7-diacetamido-3,5,7,9-tetradeoxy-L-glycero-D-galacto-non-2-ulosonic acid; dTDP-3-acetamido-3,6-dideoxy-alpha-D-glucose; UDP-2-acetamido-2,6-dideoxy-beta-L-mannose; UDP-2-acetamido-2,6-dideoxy-beta-L-glucose; UDP-2-acetamido-2,6-dideoxy-alpha-D-galactose; UDP-2-acetamido-2,6-dideoxy-alpha-D-glucose; UDP-2,6-dideoxy-2-acetamidino-beta-L-galactose; UDP-4-amino-4,6-dideoxy-N-acetyl-beta-L-idosamine; GDP-N-formyl-alpha-D-perosamine; UDP-2-acetamido-4-amino-2,4,6-trideoxy-D-galactose; UDP-2-acetamido-2-deoxy-L-altruronic acid

Name of this pathway: O-Antigen nucleotide sugar biosynthesis - Methylacidiphilum caldifontis
KEGG pathway mcao00541
Class: Metabolism > Glycan biosynthesis and metabolism

The O-antigen is a repetitive glycan polymer with a repeat unit of two to six sugar residues, and comprises the outermost and immunogenic domain of the lipopolysaccharide (map00540). Most of the sugar residues are derived from nucleotide sugars and the genes for their biosynthesis seem to be well conserved among Gram-negative bacterial species. They include UDP-sugars synthesized from Glc-1P via UDP-Glc or from GlcNAc-1P via UDP-GlcNAc, GDP-sugars synthesized from Fru-6P via GDP-Man, and dTDP-sugars and CDP-sugars synthesized from Glc-1P via dTDP-Glc and CDP-Glc, respectively. CMP-sugars are also synthesized from UDP-GlcNAc. The O-antigen nucleotide sugar biosynthesis genes often form gene clusters with glycosyltransferase genes and other processing genes such as for translocation and polymerization.

Modules complete in this genome:
  ADP-LDmanHep biosynthesis, sedoheptulose-7P => ADP-LDmanHep (M00064)

Related pathways:
  Amino sugar and nucleotide sugar metabolism
